1-deoxy-D-xylulose 5-phosphate biosynthesis in Maribacter vaceletii

Class: Metabolic intermediate biosynthesis. Proteins placed by automatic annotation (unreviewed entries).

Sub-pathway: 1-deoxy-D-xylulose 5-phosphate from D-glyceraldehyde 3-phosphate and pyruvate
Step 1 of 1: 1-deoxy-D-xylulose-5-phosphate synthase (EC 2.2.1.7). Genes: dxs (CLV91_0681, A0A495EDJ4)
  D-glyceraldehyde 3-phosphate + pyruvate + H(+) = 1-deoxy-D-xylulose 5-phosphate + CO2 [RHEA:12605]
